RNA processing > ribonuclease activities > RNA-dependent RNase P complex
Lolium perenne, MapMan bin assignment (PLAZA 5.0)

Identifier: 16.6.3
Parent bin: RNA processing > ribonuclease activities
Child terms with annotated genes: RNA processing > ribonuclease activities > RNA-dependent RNase P complex > component POP1 (1); RNA processing > ribonuclease activities > RNA-dependent RNase P complex > component RPP30/POP2 (1); RNA processing > ribonuclease activities > RNA-dependent RNase P complex > component RPP38/POP3 (2); RNA processing > ribonuclease activities > RNA-dependent RNase P complex > component RPP29/POP4 (1); RNA processing > ribonuclease activities > RNA-dependent RNase P complex > component RPP14/POP5 (1); RNA processing > ribonuclease activities > RNA-dependent RNase P complex > component RPP25/POP6 or RPP20/POP7 (4); RNA processing > ribonuclease activities > RNA-dependent RNase P complex > component RPP21 (2)

RNA processing > ribonuclease activities > RNA-dependent RNase P complex > component POP1 (1):
V3.Lp_chr4_0G13798

RNA processing > ribonuclease activities > RNA-dependent RNase P complex > component RPP30/POP2 (1):
V3.Lp_chr4_0G13350

RNA processing > ribonuclease activities > RNA-dependent RNase P complex > component RPP38/POP3 (2):
V3.Lp_chr2_0G4036, V3.Lp_chr5_0G7442

RNA processing > ribonuclease activities > RNA-dependent RNase P complex > component RPP29/POP4 (1):
- V3.Lp_chr1_0G14586

RNA processing > ribonuclease activities > RNA-dependent RNase P complex > component RPP14/POP5 (1):
V3.Lp_chr2_0G13754

RNA processing > ribonuclease activities > RNA-dependent RNase P complex > component RPP25/POP6 or RPP20/POP7 (4):
- V3.Lp_chr4_0G12080
- V3.Lp_chr5_0G17778
- V3.Lp_chr4_0G25692
- V3.Lp_chr2_0G16778

RNA processing > ribonuclease activities > RNA-dependent RNase P complex > component RPP21 (2):
V3.Lp_chr4_0G24480 V3.Lp_chr2_0G8922
